Pathway: Citrate cycle (TCA cycle) - Spiroplasma diminutum
KEGG pathway sdi00020
Organism: Spiroplasma diminutum (Prokaryotes > Bacteria > Mycoplasmatota > Spiroplasma)
The steps and any description are KEGG's general ones. This genome's genes are matched to them by orthology.
Class: Metabolism > Carbohydrate metabolism

Pyruvate oxidation, pyruvate => acetyl-CoA (module M00307, complete in this genome)
(1) Pyruvate + Thiamin diphosphate => 2-(alpha-Hydroxyethyl)thiamine diphosphate. Pyruvate + Thiamin diphosphate <=> 2-(alpha-Hydroxyethyl)thiamine diphosphate + CO2 (R00014, EC 1.2.4.1). Catalysed by pyruvate dehydrogenase E1 component subunit alpha: pdhA (SDIMI_v3c07920); pyruvate dehydrogenase E1 component subunit beta: pdhB (SDIMI_v3c07910).
(2) 2-(alpha-Hydroxyethyl)thiamine diphosphate + Enzyme N6-(lipoyl)lysine <=> [Dihydrolipoyllysine-residue acetyltransferase] S-acetyldihydrolipoyllysine + Thiamin diphosphate (R03270, EC 1.2.4.1). Catalysed by pyruvate dehydrogenase E1 component subunit alpha: pdhA; pyruvate dehydrogenase E1 component subunit beta: pdhB.
(3) [Dihydrolipoyllysine-residue acetyltransferase] S-acetyldihydrolipoyllysine <=> Acetyl-CoA + Enzyme N6-(dihydrolipoyl)lysine. Acetyl-CoA + Enzyme N6-(dihydrolipoyl)lysine <=> CoA + [Dihydrolipoyllysine-residue acetyltransferase] S-acetyldihydrolipoyllysine (R02569, EC 2.3.1.12). Catalysed by pyruvate dehydrogenase E2 component (dihydrolipoyllysine-residue acetyltransferase): pdhC (SDIMI_v3c07900).
- Alternative to steps 1-3: Pyruvate => Acetyl-CoA. Pyruvate + CoA + NAD+ <=> Acetyl-CoA + CO2 + NADH + H+ (R00209, EC 1.2.1.104). Catalysed by pyruvate dehydrogenase E1 component subunit alpha: pdhA; pyruvate dehydrogenase E1 component subunit beta: pdhB; dihydrolipoyl dehydrogenase: pdhD (SDIMI_v3c07890); pyruvate dehydrogenase E2 component (dihydrolipoyllysine-residue acetyltransferase): pdhC.
(4) Enzyme N6-(dihydrolipoyl)lysine <=> Enzyme N6-(lipoyl)lysine. Enzyme N6-(dihydrolipoyl)lysine + NAD+ <=> Enzyme N6-(lipoyl)lysine + NADH + H+ (R07618, EC 1.8.1.4). Catalysed by dihydrolipoyl dehydrogenase: pdhD.

Modules complete in this genome
- Pyruvate oxidation, pyruvate => acetyl-CoA (M00307)
